Pathway: Hippo signaling pathway - Papio anubis (olive baboon)
KEGG pathway panu04390
Organism: Papio anubis (olive baboon) (Eukaryotes > Animals > Mammals > Primates)
The steps and any description are KEGG's general ones. This genome's genes are matched to them by orthology.
Class: Environmental Information Processing > Signal transduction

Hippo signaling is an evolutionarily conserved signaling pathway that controls organ size from flies to humans. In humans and mice, the pathway consists of the MST1 and MST2 kinases, their cofactor Salvador and LATS1 and LATS2. In response to high cell densities, activated LATS1/2 phosphorylates the transcriptional coactivators YAP and TAZ, promoting its cytoplasmic localization, leading to cell apoptosis and restricting organ size overgrowth. When the Hippo pathway is inactivated at low cell density, YAP/TAZ translocates into the nucleus to bind to the transcription enhancer factor (TEAD/TEF) family of transcriptional factors to promote cell growth and proliferation. YAP/TAZ also interacts with other transcriptional factors or signaling molecules, by which Hippo pathway-mediated processes are interconnected with those of other key signaling cascades, such as those mediated by TGF-beta and Wnt growth factors.

[Interactions and regulation (reference wiring, genes placed by orthology)]
* Key: -> activation, -| inhibition, => induced expression, =| repressed expression, --- binding, -+- dissociation, ..> indirect effect, -/- lost interaction, ... state change.
* CRB1/CRB2 --- CRB1/CRB2
* CDH1 --- CDH1
* PARD3 --- PARD6G/PARD6B/PARD6A
* PARD6G/PARD6B/PARD6A --- PRKCZ/PRKCI
* PATJ --- PALS1
* PALS1 --- AMOT
* AMOT --- YAP1/WWTR1
* LIMD1/WTIP/AJUBA -| SAV1; LATS2/LATS1
* LATS2/LATS1 -| YAP1/WWTR1 (phosphorylation)
* the complex of LLGL2/LLGL1 + SCRIB + DLG1 group (DLG1, DLG3, DLG4, DLG5) -| YAP1/WWTR1 (indirect effect)
* the complex of WWC1 + NF2 + FRMD1/FRMD6 -> STK3 (indirect effect)
* STK3 -> LATS2/LATS1; MOB1A/MOB1B (phosphorylation)
* BTRC/FBXW11 -| YAP1/WWTR1
* CSNK1D/101001218 [CSNK1E] -| YAP1/WWTR1
* the complex of YAP1/WWTR1 + TP73 => BBC3
* the complex of YAP1/WWTR1 + TEAD1 group (TEAD1, TEAD4, TEAD2, TEAD3) => CCN2; GLI2
* TGFB1/TGFB2/TGFB3 -> TGFBR1/TGFBR2
* TGFBR1/TGFBR2 -> SMAD2/SMAD3 (phosphorylation)
* SMAD2/SMAD3 -> BMPR1A/BMPR1B/BMPR2; SMAD1 (phosphorylation)
* SMAD2/SMAD3 --- SMAD4
* BMPR1A/BMPR1B/BMPR2 -> SMAD1 (phosphorylation)
* SMAD1 --- SMAD4
* the complex of SMAD7 + YAP1 -| TGFBR1/TGFBR2; SMAD2/SMAD3
* RASSF6 -| STK3
* RASSF1 -> STK3
* PPP2CB group (PPP2CB, PPP2CA, PPP2R1A, PPP2R1B, PPP2R2D, PPP2R2C, PPP2R2B, 101017040 [PPP2R2], 116272968 [PPP2R2]) -| STK3 (dephosphorylation)
* PPP2CB group -> YAP1/WWTR1 (dephosphorylation)
* the complex of PPP1CA/PPP1CB/PPP1CC + TP53BP2 -> YAP1/WWTR1 (dephosphorylation)
* YAP1/WWTR1 => AREG; BIRC5; AFP; ITGB2; FGF1
* the complex of SMAD4 + YAP1/WWTR1 + SMAD2/SMAD3 => SMAD7; SERPINE1; CCN2
* BMP2 group (BMP2, BMP4, BMP5, BMP6, BMP7, BMP8B, BMP8A, GDF5, GDF6, GDF7, AMH) -> BMPR1A/BMPR1B/BMPR2
* WNT1 group (WNT1, WNT2, WNT2B, WNT3, WNT4, WNT5A, WNT5B, WNT6, WNT7A, WNT7B, WNT8B, WNT8A, WNT9A, WNT9B, WNT10A, WNT10B, WNT11, WNT16) -> FZD1 group (FZD1, FZD7, FZD2, FZD3, FZD4, FZD8, FZD5, FZD6, FZD10, FZD9)
* FZD1 group -> DVL1/DVL3/DVL2
* the complex of CSNK1D/101001218 [CSNK1E] + DVL1/DVL3/DVL2 -| GSK3B
* GSK3B -| the complex of CTNNB1 + APC + AXIN2 (phosphorylation)
* the complex of WWTR1 + YWHAZ group (YWHAZ, YWHAQ, YWHAB, YWHAE, YWHAH, YWHAG, 101012101 [YWHAB_Q_Z]) -| CSNK1D/101001218 [CSNK1E]
* CTNNB1 -> TCF7 group (TCF7, TCF7L1, TCF7L2, LEF1)
* the complex of SMAD1 + SMAD4 + YAP1 => ID1; ID2
* the complex of TCF7 group + TEAD1 group + YAP1 => AXIN2; NKD1/NKD2; MYC; CCND1/CCND2/CCND3; 101022620 [SOX2]/116273032 [SOX2]/116273658 [SOX2]; SNAI2; BIRC3/BIRC2/BIRC5
* ACTG1 group (ACTG1, ACTB, 101002597 [ACTB_G1], 103877695 [ACTB_G1], 110741987 [ACTB_G1]) -> STK3 (indirect effect)
* CTNNA3/CTNNA2/CTNNA1 -> YWHAZ group
* YWHAZ group --- YAP1/WWTR1

[Genes]
* WNT2 (100126674): protein Wnt-2 precursor [K00182]
* WNT2B (101008897): protein Wnt-2b [K00182]
* WNT3 (101001727): proto-oncogene Wnt-3 isoform X2 [K00312]
* WNT4 (101005424): protein Wnt-4 [K00408]
* WNT5A (100997755): protein Wnt-5a isoform X2 [K00444]
* WNT5B (101019776): protein Wnt-5b [K00444]
* WNT6 (100997506): protein Wnt-6 [K00445]
* WNT7A (101002180): protein Wnt-7a isoform X1 [K00572]
* WNT7B (101009898): protein Wnt-7b [K00572]
* WNT8B (101002037): protein Wnt-8b [K00714]
* WNT8A (101014279): protein Wnt-8a [K00714]
* WNT9A (100999626): protein Wnt-9a isoform X2 [K01064]
* WNT9B (101007522): protein Wnt-9b [K01064]
* WNT10A (100997855): protein Wnt-10a [K01357]
* WNT10B (101013252): protein Wnt-10b [K01357]
* WNT11 (101005798): protein Wnt-11 [K01384]
* WNT16 (101022538): protein Wnt-16 isoform X1 [K01558]
* APC (101015820): adenomatous polyposis coli protein isoform X7 [K02085]
* CTNNB1 (101014712): catenin beta-1 isoform X1 [K02105]
* FZD2 (101011059): frizzled-2 [K02235]
* FZD3 (101000744): frizzled-3 isoform X1 [K02329]
* DVL1 (101007009): LOW QUALITY PROTEIN: segment polarity protein dishevelled homolog DVL-1 [K02353]
* DVL3 (101007736): segment polarity protein dishevelled homolog DVL-3 isoform X6 [K02353]
* DVL2 (101019485): LOW QUALITY PROTEIN: segment polarity protein dishevelled homolog DVL-2 [K02353]
* FZD4 (101013533): frizzled-4 isoform X1 [K02354]
* FZD8 (101012990): LOW QUALITY PROTEIN: frizzled-8 [K02375]
* FZD5 (101013139): frizzled-5 [K02375]
* FZD6 (100999712): frizzled-6 [K02376]
* FZD1 (100137461): frizzled-1 [K02432]
* FZD7 (101015632): frizzled-7 [K02432]
* TCF7 (101024089): LOW QUALITY PROTEIN: transcription factor 7 [K02620]
* FZD10 (101004836): frizzled-10 [K02842]
* FZD9 (101010325): frizzled-9 [K02842]
* GSK3B (100998800): glycogen synthase kinase-3 beta isoform X1 [K03083; EC 2.7.11.26]
* WNT1 (101013629): proto-oncogene Wnt-1 [K03209]
* NKD1 (101001176): protein naked cuticle homolog 1 isoform X2 [K03213]
* NKD2 (101021025): protein naked cuticle homolog 2 isoform X4 [K03213]
* BTRC (101010993): F-box/WD repeat-containing protein 1A isoform X7 [K03362]
* FBXW11 (101025156): F-box/WD repeat-containing protein 11 isoform X1 [K03362]
* PPP2R1A (101000613): serine/threonine-protein phosphatase 2A 65 kDa regulatory subunit A alpha isoform [K03456]
* PPP2R1B (101003925): serine/threonine-protein phosphatase 2A 65 kDa regulatory subunit A beta isoform isoform X4 [K03456]
* SERPINE1 (101018874): plasminogen activator inhibitor 1 [K03982]
* PARD3 (101007578): partitioning defective 3 homolog isoform X9 [K04237]
* PPP2R2D (101011219): serine/threonine-protein phosphatase 2A 55 kDa regulatory subunit B delta isoform isoform X1 [K04354]
* 101017040: serine/threonine-protein phosphatase 2A 55 kDa regulatory subunit B alpha isoform [K04354]
* PPP2R2C (101020551): protein phosphatase 2, regulatory subunit B, gamma isoform X1 [K04354]
* PPP2R2B (101020796): serine/threonine-protein phosphatase 2A 55 kDa regulatory subunit B beta isoform isoform X6 [K04354]
* 116272968: serine/threonine-protein phosphatase 2A 55 kDa regulatory subunit B alpha isoform [K04354]
* MYC (101000645): myc proto-oncogene protein [K04377]
* PPP2CB (101011206): serine/threonine-protein phosphatase 2A catalytic subunit beta isoform [K04382; EC 3.1.3.16]
* PPP2CA (101021745): serine/threonine-protein phosphatase 2A catalytic subunit alpha isoform [K04382; EC 3.1.3.16]
* AXIN2 (101012942): axin-2 isoform X1 [K04385]
* TGFBR2 (101023107): TGF-beta receptor type-2 isoform X2 [K04388; EC 2.7.11.30]
* STK3 (101010619): serine/threonine kinase 3 [K04412]
* TCF7L1 (101017547): transcription factor 7-like 1 [K04490]
* TCF7L2 (101026705): transcription factor 7-like 2 isoform X20 [K04491]
* LEF1 (101017352): lymphoid enhancer-binding factor 1 isoform X2 [K04492]
* SMAD2 (101004882): mothers against decapentaplegic homolog 2 isoform X2 [K04500]
* SMAD4 (101019266): mothers against decapentaplegic homolog 4 [K04501]
* CCND1 (101019923): G1/S-specific cyclin-D1 [K04503]
* BMP4 (100137596): bone morphogenetic protein 4 precursor [K04662]
* BMP5 (101015564): bone morphogenetic protein 5 [K04663]
* GDF5 (100137480): growth/differentiation factor 5 precursor [K04664]
* AMH (101007076): muellerian-inhibiting factor [K04665]
* BMPR2 (101019906): bone morphogenetic protein receptor type-2 isoform X1 [K04671; EC 2.7.11.30]
* BMPR1A (101003417): bone morphogenetic protein receptor type-1A isoform X1 [K04673; EC 2.7.11.30]
* TGFBR1 (101016512): TGF-beta receptor type-1 isoform X2 [K04674; EC 2.7.11.30]
* SMAD1 (101017482): mothers against decapentaplegic homolog 1 [K04676]
* ID1 (101020825): DNA-binding protein inhibitor ID-1 [K04680]
* CDH1 (101005609): cadherin-1 isoform X1 [K05689]
* CTNNA3 (101010501): catenin alpha-3 isoform X2 [K05691]
* CTNNA2 (101010650): catenin alpha-2 isoform X1 [K05691]
* CTNNA1 (101021030): catenin alpha-1 isoform X2 [K05691]
* ACTG1 (100997319): actin, cytoplasmic 2 [K05692]
* 101002597: actin, cytoskeletal 4-like [K05692]
* ACTB (101026869): actin, cytoplasmic 1 [K05692]
* 103877695: LOW QUALITY PROTEIN: actin, alpha skeletal muscle-like [K05692]
* 110741987: LOW QUALITY PROTEIN: actin-like [K05692]
* SNAI2 (101001780): zinc finger protein SNAI2 [K05706]
* PRKCI (101025097): protein kinase C iota type isoform X1 [K06069; EC 2.7.11.13]
* PALS1 (101024105): MAGUK p55 subfamily member 5 isoform X1 [K06091]
* PATJ (101018974): inaD-like protein isoform X1 [K06092]
* PARD6G (101003483): partitioning defective 6 homolog gamma [K06093]
* PARD6B (101006674): partitioning defective 6 homolog beta [K06093]
* PARD6A (101019858): partitioning defective 6 homolog alpha isoform X1 [K06093]
* LLGL2 (101004998): LLGL scribble cell polarity complex component 2 isoform X1 [K06094]
* LLGL1 (101017576): lethal(2) giant larvae protein homolog 1 isoform X4 [K06094]
* PPP1CA (101014342): serine/threonine-protein phosphatase PP1-alpha catalytic subunit [K06269; EC 3.1.3.16]
* PPP1CB (101016118): serine/threonine-protein phosphatase PP1-beta catalytic subunit isoform X2 [K06269; EC 3.1.3.16]
* PPP1CC (101025668): serine/threonine-protein phosphatase PP1-gamma catalytic subunit [K06269; EC 3.1.3.16]
* ITGB2 (101014955): integrin beta-2 isoform X3 [K06464]
* YWHAE (101010193): 14-3-3 protein epsilon isoform X1 [K06630]
* MOB1A (101013519): MOB kinase activator 1 [K06685]
* MOB1B (103884409): MOB kinase activator 1 [K06685]
* CCN2 (100137400): connective tissue growth factor (insulin-like growth factor-binding protein 8) [K06827]
* BIRC5 (101006161): baculoviral IAP repeat-containing protein 5 [K08731]
* LATS2 (100999293): serine/threonine-protein kinase LATS2 isoform X1 [K08791; EC 2.7.11.1]
* LATS1 (101026177): serine/threonine-protein kinase LATS1 isoform X1 [K08791; EC 2.7.11.1]
* CSNK1D (101016401): casein kinase I isoform X1 [K08959; EC 2.7.11.1]
* 101001218: casein kinase I isoform X2 [K08960; EC 2.7.11.1]
* TEAD1 (100998907): transcriptional enhancer factor [K09448]
* TEAD4 (100999245): transcriptional enhancer factor [K09448]
* TEAD2 (101001417): transcriptional enhancer factor [K09448]
* TEAD3 (101019601): transcriptional enhancer factor [K09448]
* AREG (101021018): amphiregulin isoform X1 [K09782]
* RASSF1 (101006593): ras association domain-containing protein 1 isoform X2 [K09850]
* RASSF6 (100998024): Ras association domain-containing protein 6 [K09854]
* BBC3 (101021738): bcl-2-binding component 3 isoform X1 [K10132]
* TP73 (100998775): tumor protein p73 isoform X2 [K10148]
* CCND2 (101004371): G1/S-specific cyclin-D2 [K10151]
* CCND3 (100137215): G1/S-specific cyclin-D3 [K10152]
* DLG4 (101018290): disks large homolog 4 isoform X5 [K11828]
* DLG1 (101017325): disks large homolog 1 isoform X23 [K12076]
* TGFB1 (101006627): transforming growth factor beta-1 proprotein isoform X1 [K13375]
* TGFB2 (101009253): transforming growth factor beta-2 proprotein isoform X2 [K13376]
* TGFB3 (100997116): transforming growth factor beta-3 proprotein [K13377]
* BMPR1B (101008254): bone morphogenetic protein receptor type-1B isoform X2 [K13578; EC 2.7.11.30]
* BIRC3 (100997299): baculoviral IAP repeat-containing protein 3 isoform X1 [K16060]
* BIRC2 (101026503): baculoviral IAP repeat-containing protein 2 isoform X2 [K16060]
* AFP (100999799): alpha-fetoprotein [K16144]
* SCRIB (101017045): protein scribble homolog isoform X5 [K16175]
* 101012101: 14-3-3 protein zeta/delta [K16197]
* YWHAZ (101021050): 14-3-3 protein zeta/delta [K16197]
* YWHAQ (101022263): 14-3-3 protein theta isoform X4 [K16197]
* YWHAB (101022352): 14-3-3 protein beta/alpha [K16197]
* YWHAH (100126764): 14-3-3 protein eta [K16198]
* YWHAG (101005569): 14-3-3 protein gamma [K16198]
* BMP6 (101011268): bone morphogenetic protein 6 [K16620]
* BMP7 (101018829): bone morphogenetic protein 7 [K16621]
* BMP8B (101001341): bone morphogenetic protein 8B isoform X1 [K16622]
* BMP8A (103883773): bone morphogenetic protein 8A isoform X1 [K16622]
* CRB1 (101008209): protein crumbs [K16681]
* CRB2 (101011725): protein crumbs [K16681]
* LIMD1 (101013531): LIM domain-containing protein 1 [K16682]
* WTIP (101021482): Wilms tumor protein 1-interacting protein [K16682]
* AJUBA (101024580): LIM domain-containing protein ajuba isoform X1 [K16682]
* NF2 (101024601): merlin isoform X1 [K16684]
* WWC1 (101012127): protein KIBRA [K16685]
* SAV1 (101006986): scaffold protein salvador [K16686]
* YAP1 (101025805): transcriptional coactivator YAP1 [K16687]
* 101022620: transcription factor SOX-2 [K16796]
* 116273032: transcription factor SOX-2 [K16796]
* 116273658: transcription factor SOX-2 [K16796]
* GLI2 (101020631): zinc finger protein GLI2 [K16798]
* AMOT (101011099): angiomotin isoform X1 [K16819]
* WWTR1 (101026992): WW domain-containing transcription regulator protein 1 [K16820]
* FRMD1 (100999672): FERM domain-containing protein 1 [K16821]
* FRMD6 (101010607): FERM domain-containing protein 6 [K16822]
* TP53BP2 (101023677): apoptosis-stimulating of p53 protein 2 [K16823]
* ID2 (101017423): DNA-binding protein inhibitor ID-2 [K17693]
* FGF1 (100137595): fibroblast growth factor 1 [K18496]
* PRKCZ (101020378): protein kinase C zeta type [K18952; EC 2.7.11.13]
* SMAD7 (101009976): mothers against decapentaplegic homolog 7 [K19631]
* GDF6 (100997478): growth/differentiation factor 6 [K20012]
* GDF7 (101023216): growth/differentiation factor 7 [K20013]
* DLG3 (101003637): disks large homolog 3 isoform X6 [K21098]
* BMP2 (101025190): bone morphogenetic protein 2 [K21283]
* SMAD3 (101013089): mothers against decapentaplegic homolog 3 isoform X1 [K23605]
* DLG5 (101001672): discs large protein 5 [K24050]
